Glycerophospholipid metabolism - Vibrio crassostreae
KEGG pathway vcra00564
Organism: Vibrio crassostreae (Prokaryotes > Bacteria > other Gammaproteobacteria > Vibrio)
Projected from a reference pathway through KEGG orthologs, so not all of it need apply to this organism.
Class: Metabolism > Lipid metabolism

[Phosphatidylethanolamine (PE) biosynthesis, PA => PS => PE (module M00093, complete in this genome)]
Step 1: Phosphatidate => CDP-diacylglycerol. CTP + Phosphatidate <=> Diphosphate + CDP-diacylglycerol (R01799, EC 2.7.7.41). Catalysed by phosphatidate cytidylyltransferase: IS519_14490.
Step 2: CDP-diacylglycerol => Phosphatidylserine. CDP-diacylglycerol + L-Serine <=> CMP + Phosphatidylserine (R01800, EC 2.7.8.8). Catalysed by CDP-diacylglycerol---serine O-phosphatidyltransferase: pssA (IS519_11280).
Step 3: Phosphatidylserine => Phosphatidylethanolamine. Phosphatidylserine <=> Phosphatidylethanolamine + CO2 (R02055, EC 4.1.1.65). Catalysed by phosphatidylserine decarboxylase: psd (IS519_09135).

[Further reactions]
  1,2-Diacyl-sn-glycerol => Phosphatidate. ATP + 1,2-Diacyl-sn-glycerol <=> ADP + Phosphatidate (R02240, EC 2.7.1.107). Catalysed by diacylglycerol kinase (ATP): IS519_11050.
  Phosphatidylcholine => 1-Acyl-sn-glycero-3-phosphocholine. Phosphatidylcholine + H2O <=> 1-Acyl-sn-glycero-3-phosphocholine + Fatty acid (R01315, EC 3.1.1.4). Catalysed by phospholipase A1/A2: IS519_20055.
  Phosphatidylcholine => 2-Acyl-sn-glycero-3-phosphocholine. Phosphatidylcholine + H2O <=> 2-Acyl-sn-glycero-3-phosphocholine + Fatty acid (R01316, EC 3.1.1.32). Catalysed by phospholipase A1/A2: IS519_20055.
  sn-Glycero-3-phosphocholine => sn-Glycerol 3-phosphate + Choline. sn-Glycero-3-phosphocholine + H2O <=> Choline + sn-Glycerol 3-phosphate (R01030, EC 3.1.4.46). Catalysed by glycerophosphoryl diester phosphodiesterase: IS519_16320, IS519_23815, IS519_24215, glpQ (IS519_02605).
  sn-Glycerol 3-phosphate <=> Glycerone phosphate. sn-Glycerol 3-phosphate + NAD+ <=> Glycerone phosphate + NADH + H+ (R00842, EC 1.1.1.94). Catalysed by glycerol-3-phosphate dehydrogenase (NAD(P)+): gpsA (IS519_09470).
  1-Acyl-sn-glycerol 3-phosphate => Phosphatidate. Phosphatidate + CoA <=> 1-Acyl-sn-glycerol 3-phosphate + Acyl-CoA (R02241, EC 2.3.1.51). Catalysed by 1-acyl-sn-glycerol-3-phosphate acyltransferase: IS519_07230, IS519_12395.
  sn-Glycerol 3-phosphate <=> Glycerone phosphate. sn-Glycerol 3-phosphate + NADP+ <=> Glycerone phosphate + NADPH + H+ (R00844, EC 1.1.1.94). Catalysed by glycerol-3-phosphate dehydrogenase (NAD(P)+): gpsA.
  sn-Glycerol 3-phosphate <=> Glycerone phosphate. sn-Glycerol 3-phosphate + FAD <=> Glycerone phosphate + FADH2 (R00848, EC 1.1.5.3). Catalysed by glycerol-3-phosphate dehydrogenase: glpD (IS519_18150).
  sn-Glycerol 3-phosphate => 1-Acyl-sn-glycerol 3-phosphate. sn-Glycerol 3-phosphate + Acyl-CoA <=> 1-Acyl-sn-glycerol 3-phosphate + CoA (R00851, EC 2.3.1.15). Catalysed by glycerol-3-phosphate O-acyltransferase: plsB (IS519_11045).
  sn-Glycerol 3-phosphate => 1-Acyl-sn-glycerol 3-phosphate. Acyl phosphate + sn-Glycerol 3-phosphate <=> 1-Acyl-sn-glycerol 3-phosphate + Orthophosphate (R12241, EC 2.3.1.275). Catalysed by acyl phosphate:glycerol-3-phosphate acyltransferase: plsY (IS519_08300).
  Phosphatidylserine => 2-Acyl-sn-glycero-3-phosphoserine. Phosphatidylserine + H2O <=> 2-Acyl-sn-glycero-3-phosphoserine + Fatty acid (R04034, EC 3.1.1.32). Catalysed by phospholipase A1/A2: IS519_20055.
  Phosphatidylethanolamine => 1-Acyl-sn-glycero-3-phosphoethanolamine. Phosphatidylethanolamine + H2O <=> 1-Acyl-sn-glycero-3-phosphoethanolamine + Fatty acid (R02053, EC 3.1.1.4). Catalysed by phospholipase A1/A2: IS519_20055.
  sn-Glycero-3-phosphoethanolamine => Ethanolamine + sn-Glycerol 3-phosphate. sn-Glycero-3-phosphoethanolamine + H2O <=> Ethanolamine + sn-Glycerol 3-phosphate (R01470, EC 3.1.4.46). Catalysed by glycerophosphoryl diester phosphodiesterase: IS519_16320, IS519_23815, IS519_24215, glpQ.
  Phosphatidylethanolamine => 2-Acyl-sn-glycero-3-phosphoethanolamine. Phosphatidylethanolamine + H2O <=> 2-Acyl-sn-glycero-3-phosphoethanolamine + Fatty acid (R02054, EC 3.1.1.32). Catalysed by phospholipase A1/A2: IS519_20055.
  CDP-diacylglycerol => Phosphatidylglycerophosphate. CDP-diacylglycerol + sn-Glycerol 3-phosphate <=> CMP + Phosphatidylglycerophosphate (R01801, EC 2.7.8.5). Catalysed by CDP-diacylglycerol---glycerol-3-phosphate 3-phosphatidyltransferase: pgsA (IS519_00165).
  Phosphatidylglycerophosphate => Phosphatidylglycerol. Phosphatidylglycerophosphate + H2O <=> Phosphatidylglycerol + Orthophosphate (R02029, EC 3.1.3.27). Catalysed by phosphatidylglycerophosphatase A: pgpA (IS519_14200); phosphatidylglycerophosphatase B: IS519_24085.
  Phosphatidylglycerol => Cardiolipin. 2 Phosphatidylglycerol <=> Cardiolipin + Glycerol (R07390, EC 2.7.8.-). Catalysed by cardiolipin synthase A/B: cls (IS519_04555).

[Other genes on the map]
  IS519_10925: alpha/beta fold hydrolase [K01048; EC 3.1.1.5]

[Modules complete in this genome]
  Phosphatidylethanolamine (PE) biosynthesis, PA => PS => PE (M00093)
